Tetrahydrobiopterin biosynthesis in Trichuris trichiura

Class: Cofactor biosynthesis. Proteins placed by automatic annotation (unreviewed entries).

Other members. Genes: TTRE_0000941101 (A0A077ZKX4)
